Organism: Rattus norvegicus

Receptors in cell-cell communication lists:
- Ager (Advanced glycation end product-specific receptor): listed by ConnectomeDB2025; inferred from the human pair; PMID 16948116
- Anxa2 (Annexin A2): listed by ConnectomeDB2025; inferred from the human pair; PMID 15788416, 28669632
- Ccr5 (C-C chemokine receptor type 5): listed by ConnectomeDB2025; inferred from the human pair; PMID 30713770
- Cxcr3 (C-X-C chemokine receptor type 3): listed by ConnectomeDB2025; inferred from the human pair; PMID 30713770
- Egfr: listed by ConnectomeDB2025; inferred from the human pair; PMID 30083275
- Emb (Embigin): listed by ConnectomeDB2025; inferred from the human pair; PMID 30041429
- Erbb3 (Receptor tyrosine-protein kinase erbB-3): listed by ConnectomeDB2025; inferred from the human pair; PMID 30083275
- Erbb4 (Receptor tyrosine-protein kinase erbB-4): listed by ConnectomeDB2025; inferred from the human pair; PMID 30083275
- Tlr4 (Toll-like receptor 4): listed by ConnectomeDB2025; inferred from the human pair; PMID 24643522

Ligand: S100a4
Protein name: Protein S100-A4